Organism: Sphingomicrobium lutaoense. Proteins placed by automatic annotation (unreviewed entries).

Sub-pathway: pyridoxal 5'-phosphate from pyridoxine 5'-phosphate
Step 1 of 1: pyridoxal 5'-phosphate synthase (EC 1.4.3.5). Genes: pdxH (FHS50_000130, A0A839YZB8)
  pyridoxine 5'-phosphate + O2 = pyridoxal 5'-phosphate + H2O2 [RHEA:15149]
  pyridoxamine 5'-phosphate + O2 + H2O = pyridoxal 5'-phosphate + H2O2 + NH4(+) [RHEA:15817]

Pathway: pyridoxal 5'-phosphate salvage (cofactor metabolism) in Sphingomicrobium lutaoense.
